Bacillus sp. KBS0812

Carbohydrate-active enzymes of this genome, by CAZy family (locus or protein name [GenBank protein]).
Taxonomy ID: 2582827
Lineage: cellular organisms; Bacteria; Bacillati; Bacillota; Bacilli; Caryophanales; Bacillaceae; Bacillus; unclassified Bacillus (in: firmicutes)
Glycoside Hydrolases (GH) in 52 proteins; GlycosylTransferases (GT) in 45 proteins; Polysaccharide Lyases (PL) in 7 proteins; Carbohydrate Esterases (CE) in 11 proteins; Carbohydrate-Binding Modules (CBM) in 28 proteins

GH1
  FFE90_021765 [QDW07732.1]
  FFE90_021330 [QDW07647.1]
  FFE90_002010 (BglC) [QDW04043.1]
  FFE90_003360 [QDW04288.1]
GH3
  FFE90_001065 (NagZ) [QDW03869.1]
GH4
  FFE90_020980 [QDW07581.1]
  FFE90_016480 [QDW06756.1]
  FFE90_004095 [QDW04418.1]
  FFE90_004615 [QDW04518.1]
GH5+CBM3
  FFE90_009925 [QDW05516.1]
GH11
  FFE90_010335 [QDW05595.1]
GH13
  FFE90_017130 [QDW06854.1]
  FFE90_018845 [QDW07178.1]
  FFE90_001705 [QDW03987.1]
  FFE90_004430 (TreC) [QDW04482.1]
GH13+CBM26
  FFE90_001810 (AmyE) [QDW04005.1]
GH16
  FFE90_021235 (BglS) [QDW07629.1]
GH18
  FFE90_018575 [QDW07126.1]
GH23
  FFE90_010520 [QDW05626.1]
  FFE90_006455 [QDW07882.1]
  FFE90_011720 [QDW05854.1]
  FFE90_002885 [QDW04199.1]
GH25+CBM50+CBM50
  FFE90_022580 [QDW08046.1]
GH26
  FFE90_003380 [QDW04292.1]
GH30
  FFE90_009935 [QDW05518.1]
GH32
  FFE90_020700 [QDW07529.1]
  FFE90_018790 [QDW07168.1]
GH32+CBM66
  FFE90_014775 [QDW06428.1]
GH42
  FFE90_018630 [QDW07137.1]
  FFE90_004070 [QDW04413.1]
GH43
  FFE90_021365 [QDW07654.1]
  FFE90_015730 [QDW06612.1]
GH43+CBM6
  FFE90_009940 (XynD) [QDW05519.1]
GH43+CBM91
  FFE90_009610 [QDW05457.1]
GH46
  FFE90_014695 [QDW06412.1]
GH51
  FFE90_015685 [QDW06603.1]
  FFE90_015570 [QDW06580.1]
GH53
  FFE90_018625 [QDW07136.1]
GH65
  FFE90_018850 [QDW07975.1]
GH68
  FFE90_018785 [QDW07167.1]
GH73
  FFE90_019495 [QDW07299.1]
  FFE90_017025 [QDW06836.1]
GH105
  FFE90_016395 [QDW06741.1]
  FFE90_004030 [QDW04405.1]
GH126
  FFE90_002460 [QDW04128.1]
GH171
  FFE90_001060 [QDW03868.1]
GHnc
  FFE90_022625 [QDW08055.1]
GT1
  FFE90_010680 [QDW05657.1]
  FFE90_006810 [QDW04916.1]
  FFE90_003300 [QDW04276.1]
GT2
  FFE90_010885 [QDW05697.1]
  FFE90_019430 [QDW07288.1]
  FFE90_020630 [QDW07515.1]
  FFE90_007450 [QDW05038.1]
  FFE90_018710 [QDW07153.1]
  FFE90_007190 [QDW04989.1]
  FFE90_018725 [QDW07156.1]
  FFE90_019425 [QDW07287.1]
  FFE90_019355 [QDW07274.1]
  FFE90_020670 [QDW07523.1]
  FFE90_018700 [QDW07151.1]
  FFE90_011775 (SunS) [QDW05865.1]
  FFE90_004180 [QDW04433.1]
  FFE90_002475 [QDW04130.1]
  FFE90_004820 [QDW04559.1]
GT4
  FFE90_016785 [QDW06814.1]
  FFE90_012330 [QDW05971.1]
  FFE90_018720 [QDW07155.1]
  FFE90_019350 [QDW07978.1]
  FFE90_019375 [QDW07278.1]
  FFE90_019470 [QDW07294.1]
  FFE90_018730 [QDW07157.1]
  FFE90_016800 [QDW06817.1]
  FFE90_013600 [QDW06205.1]
GT5
  FFE90_016820 (GlgA) [QDW06821.1]
GT8
  FFE90_020900 [QDW07566.1]
GT26
  FFE90_019480 [QDW07296.1]
GT28
  FFE90_012030 [QDW05915.1]
  FFE90_007430 [QDW05034.1]
  FFE90_008415 (MurG) [QDW05225.1]
GT35
  FFE90_016815 [QDW06820.1]
GT51
  FFE90_012260 [QDW05958.1]
  FFE90_017245 [QDW06876.1]
  FFE90_020420 [QDW07476.1]
  FFE90_005695 [QDW04703.1]
GT119
  FFE90_020740 [QDW07537.1]
  FFE90_008410 (SpovE) [QDW05224.1]
  FFE90_008225 [QDW05188.1]
GT122
  FFE90_018715 [QDW07154.1]
GTnc
  FFE90_020600 [QDW07509.1]
  FFE90_004185 [QDW04434.1]
  FFE90_004175 [QDW04432.1]
PL1
  FFE90_010215 [QDW05572.1]
  FFE90_004310 [QDW04459.1]
PL3
  FFE90_019050 [QDW07215.1]
PL9
  FFE90_019860 [QDW07372.1]
PL11
  FFE90_004055 [QDW04410.1]
  FFE90_004060 [QDW04411.1]
PL26
  FFE90_004075 [QDW04414.1]
CE4
  FFE90_006750 [QDW04904.1]
  FFE90_009160 [QDW05371.1]
  FFE90_004510 (PdaA) [QDW04498.1]
  FFE90_005455 [QDW04660.1]
  FFE90_000940 (PdaB) [QDW03860.1]
CE7
  FFE90_001885 [QDW04019.1]
CE9
  FFE90_019080 (NagA) [QDW07221.1]
CE12
  FFE90_021260 [QDW07634.1]
  FFE90_004040 [QDW04407.1]
  FFE90_004065 [QDW04412.1]
CE14
  FFE90_012335 (Bshb1) [QDW05972.1]
CBM34+GH13
  FFE90_018875 [QDW07183.1]
CBM48+GH13
  FFE90_016835 (GlgB) [QDW06824.1]
CBM50
  FFE90_007805 [QDW07896.1]
  FFE90_007075 [QDW04967.1]
  FFE90_007140 [QDW04979.1]
  FFE90_007660 [QDW05079.1]
  FFE90_022735 [QDW08093.1]
  FFE90_007655 [QDW05078.1]
  FFE90_014180 [QDW06318.1]
  FFE90_015360 [QDW06539.1]
  FFE90_006935 [QDW04941.1]
  FFE90_012610 [QDW06025.1]
  FFE90_015215 (SafA) [QDW06511.1]
CBM50+CBM50
  FFE90_010560 [QDW05634.1]
CBM50+CBM50+CBM50
  FFE90_005340 [QDW04638.1]
CBM50+CBM50+CBM50+CBM50
  FFE90_010675 [QDW05656.1]
CBM50+CBM50+CBM50+CBM50+CBM50
  FFE90_005315 [QDW04633.1]
CBM50+CBM50+GH18
  FFE90_000110 [QDW03720.1]
  FFE90_003295 [QDW04275.1]
CBM63
  FFE90_010205 [QDW05570.1]
CBM68+CBM48+GH13
  FFE90_016305 (PulA) [QDW06724.1]